3-deoxy-D-manno-octulosonate biosynthesis in Sphingomonas horti

Class: Carbohydrate biosynthesis. Proteins placed by automatic annotation (unreviewed entries).

Sub-pathway: 3-deoxy-D-manno-octulosonate from D-ribulose 5-phosphate
Step 2 of 3: 3-deoxy-8-phosphooctulonate synthase (EC 2.5.1.55). Genes: kdsA (GON01_02320, A0A6I4IXI1)
  D-arabinose 5-phosphate + phosphoenolpyruvate + H2O = 3-deoxy-alpha-D-manno-2-octulosonate-8-phosphate + phosphate [RHEA:14053]
